A KEGG organism pathway
Organism: Sinorhizobium mexicanum (Prokaryotes > Bacteria > Alphaproteobacteria > Sinorhizobium)
Derived from the reference map by orthology, which does not show that the pathway is active here.

Reactions
Urea => CO2. Urea + H2O <=> CO2 + 2 Ammonia (R00131, EC 3.5.1.5). Catalysed by urease subunit alpha: ureC (FKV68_16115); urease subunit beta: FKV68_16130; urease subunit gamma: FKV68_16140.
Urea => HCO3-. Urea + 2 H2O <=> HCO3- + 2 Ammonia (R13420, EC 3.5.1.5). Catalysed by urease subunit alpha: ureC; urease subunit beta: FKV68_16130; urease subunit gamma: FKV68_16140.
Biuret => Urea-1-carboxylate. Biuret + H2O <=> Urea-1-carboxylate + Ammonia (R05563, EC 3.5.1.84). Catalysed by biuret amidohydrolase: FKV68_19900.

This pathway is Atrazine degradation - Sinorhizobium mexicanum.
KEGG pathway emx00791
Class: Metabolism > Xenobiotics biodegradation and metabolism
